Glycolysis in Williamwhitmania taraxaci

Class: Carbohydrate degradation. Proteins placed by automatic annotation (unreviewed entries).

Sub-pathway: D-glyceraldehyde 3-phosphate and glycerone phosphate from D-glucose
Step 2 of 4: glucose-6-phosphate isomerase (EC 5.3.1.9). Genes: pgi (SAMN05216323_101419, A0A1G6I162)
  alpha-D-glucose 6-phosphate = beta-D-fructose 6-phosphate [RHEA:11816]
Step 3 of 4: 6-phosphofructokinase (EC 2.7.1.11). Genes: pfkA (SAMN05216323_101328, A0A1G6HUH0), pfkA (SAMN05216323_10308, A0A1G6LAZ8)
  beta-D-fructose 6-phosphate + ATP = beta-D-fructose 1,6-bisphosphate + ADP + H(+) [RHEA:16109]
Step 3 of 4: 6-phosphofructokinase (EC 2.7.1.11); diphosphate--fructose-6-phosphate 1-phosphotransferase (EC 2.7.1.90). Genes: pfkA (SAMN05216323_10555, A0A1G6PVY1)
  beta-D-fructose 6-phosphate + ATP = beta-D-fructose 1,6-bisphosphate + ADP + H(+) [RHEA:16109]
  beta-D-fructose 6-phosphate + diphosphate = beta-D-fructose 1,6-bisphosphate + phosphate + H(+) [RHEA:13613]
Step 4 of 4: fructose-bisphosphate aldolase (EC 4.1.2.13). Genes: SAMN05216323_101326 (A0A1G6HU91)
  beta-D-fructose 1,6-bisphosphate = D-glyceraldehyde 3-phosphate + dihydroxyacetone phosphate [RHEA:14729]

Sub-pathway: D-glyceraldehyde 3-phosphate from glycerone phosphate
Step 1 of 1: triose-phosphate isomerase (EC 5.3.1.1). Genes: tpiA (SAMN05216323_101933, A0A1G6JBE3)
  D-glyceraldehyde 3-phosphate = dihydroxyacetone phosphate [RHEA:18585]

Sub-pathway: pyruvate from D-glyceraldehyde 3-phosphate
Step 2 of 5: phosphoglycerate kinase (EC 2.7.2.3). Genes: pgk (SAMN05216323_103913, A0A1G6MX90)
  (2R)-3-phosphoglycerate + ATP = (2R)-3-phospho-glyceroyl phosphate + ADP [RHEA:14801]
Step 3 of 5: phosphoglycerate mutase (2,3-diphosphoglycerate-dependent) (EC 5.4.2.11); phosphoglycerate mutase (2,3-diphosphoglycerate-independent) (EC 5.4.2.12). Genes: gpmA (SAMN05216323_10068, A0A1G6H1C8), gpmI (SAMN05216323_101723, A0A1G6ITC9)
  (2R)-2-phosphoglycerate = (2R)-3-phosphoglycerate [RHEA:15901]
Step 4 of 5: phosphopyruvate hydratase (EC 4.2.1.11). Genes: eno (SAMN05216323_100957, A0A1G6HEV3)
  (2R)-2-phosphoglycerate = phosphoenolpyruvate + H2O [RHEA:10164]
Step 5 of 5: pyruvate kinase (EC 2.7.1.40). Genes: SAMN05216323_10066 (A0A1G6H1A4), SAMN05216323_100655 (A0A1G6H2Z3)
  pyruvate + ATP = phosphoenolpyruvate + ADP + H(+) [RHEA:18157]

Not placed at a step:
Other members. Genes: SAMN05216323_101840 (A0A1G6J446), SAMN05216323_10472 (A0A1G6NZY1)
